L-threonine biosynthesis in Mycolicibacterium austroafricanum

Class: Amino-acid biosynthesis. Proteins placed by automatic annotation (unreviewed entries).

Sub-pathway: L-threonine from L-aspartate
Step 1 of 5: aspartate kinase (EC 2.7.2.4). Genes: ask (AELLOGFF_06163, A0A5S9R9G8)
  L-aspartate + ATP = 4-phospho-L-aspartate + ADP [RHEA:23776]
Step 2 of 5: aspartate-semialdehyde dehydrogenase (EC 1.2.1.11). Genes: asd (AELLOGFF_06162, A0A5S9R8U5)
  L-aspartate 4-semialdehyde + phosphate + NADP(+) = 4-phospho-L-aspartate + NADPH + H(+) [RHEA:24284]
Step 3 of 5: homoserine dehydrogenase (EC 1.1.1.3). Genes: hom (AELLOGFF_04375, A0A5S9QS79)
  L-homoserine + NAD(+) = L-aspartate 4-semialdehyde + NADH + H(+) [RHEA:15757]
  L-homoserine + NADP(+) = L-aspartate 4-semialdehyde + NADPH + H(+) [RHEA:15761]
Step 4 of 5: homoserine kinase (EC 2.7.1.39). Genes: thrB_2 (AELLOGFF_04373, A0A5S9QSE8)
  L-homoserine + ATP = O-phospho-L-homoserine + ADP + H(+) [RHEA:13985]
Step 5 of 5: threonine synthase (EC 4.2.3.1). Genes: thrC_1 (AELLOGFF_04374, A0A5S9QQT6)
  O-phospho-L-homoserine + H2O = L-threonine + phosphate [RHEA:10840]
